XMP biosynthesis via de novo pathway in Pseudohaliea rubra DSM 19751

Class: Purine metabolism. Proteins placed by automatic annotation (unreviewed entries).

Sub-pathway: XMP from IMP
Step 1 of 1: IMP dehydrogenase (EC 1.1.1.205). Genes: guaB (HRUBRA_00495, A0A095VU94)
  IMP + NAD(+) + H2O = XMP + NADH + H(+) [RHEA:11708]
